Pentose and glucuronate interconversion in Blautia argi

Class: Carbohydrate metabolism. Proteins placed by automatic annotation (unreviewed entries).

Member: mannonate dehydratase (EC 4.2.1.8). Genes: uxuA (DQQ01_04345, A0A2Z4U906)
  D-mannonate = 2-dehydro-3-deoxy-D-gluconate + H2O [RHEA:20097]
